Organism: Sorghum bicolor
Source: SorghumCyc 1.0.1 (computationally predicted pathway/genome database)

Steps:
1. dolichol + CTP => dolichyl-phosphate + CDP (EC 2.7.1.108)
   no enzyme is linked to this step in the database
2. dolichyl-phosphate + UDP-N-acetyl-D-glucosamine => N-acetylglucosaminyl-diphosphodolichol + UMP (EC 2.7.8.15)
   enzyme: UDP-N-acetylglucosamine-dolichyl-phosphate N-acetylglucosaminephosphotransferase, encoded by Sb02g041960.1 (SB02G041960.1)
3. N-acetylglucosaminyl-diphosphodolichol + UDP-N-acetyl-D-glucosamine => (N-acetylglucosaminyl)2-diphosphodolichol + UDP (EC 2.4.1.141)
   no enzyme is linked to this step in the database
4. (N-acetylglucosaminyl)2-diphosphodolichol + GDP-D-mannose => mannosyl-(N-acetylglucosaminyl)2-diphosphodolichol + GDP (EC 2.4.1.142)
   no enzyme is linked to this step in the database
5. mannosyl-(N-acetylglucosaminyl)2-diphosphodolichol + GDP-D-mannose => (mannosyl)2-(N-acetylglucosaminyl)2-diphosphodolichol + GDP (EC 2.4.1.132)
   enzyme: mannosyltransferase, encoded by Sb09g028160.1 (SB09G028160.1), Sb09g025250.1 (SB09G025250.1), Sb09g005730.1 (SB09G005730.1), Sb03g004440.1 (SB03G004440.1), Sb02g011300.1 (SB02G011300.1)
6. (mannosyl)2-(N-acetylglucosaminyl)2-diphosphodolichol + GDP-D-mannose => (mannosyl)3-(N-acetylglucosaminyl)2-diphosphodolichol + GDP (EC 2.4.1.257)
   enzyme: mannosyltransferase, encoded by Sb09g028160.1 (SB09G028160.1), Sb09g025250.1 (SB09G025250.1), Sb09g005730.1 (SB09G005730.1), Sb03g004440.1 (SB03G004440.1), Sb02g011300.1 (SB02G011300.1)
7. (mannosyl)3-(N-acetylglucosaminyl)2-diphosphodolichol + GDP-D-mannose => (mannosyl)4-(N-acetylglucosaminyl)2-diphosphodolichol + GDP (EC 2.4.1.131)
   no enzyme is linked to this step in the database
8. (mannosyl)4-(N-acetylglucosaminyl)2-diphosphodolichol + GDP-D-mannose => (mannosyl)5-(N-acetylglucosaminyl)2-diphosphodolichol + GDP
   no enzyme is linked to this step in the database
9. (mannosyl)5-(N-acetylglucosaminyl)2-diphosphodolichol + dolichyl β-D-mannosyl phosphate => (mannosyl)6-(N-acetylglucosaminyl)2-diphosphodolichol + dolichyl-phosphate (EC 2.4.1.258)
   no enzyme is linked to this step in the database
10. (mannosyl)6-(N-acetylglucosaminyl)2-diphosphodolichol + dolichyl β-D-mannosyl phosphate => (mannosyl)7-(N-acetylglucosaminyl)2-diphosphodolichol + dolichyl-phosphate (EC 2.4.1.259)
   enzyme: mannosyltransferase, encoded by Sb09g028160.1 (SB09G028160.1), Sb09g025250.1 (SB09G025250.1), Sb09g005730.1 (SB09G005730.1), Sb03g004440.1 (SB03G004440.1), Sb02g011300.1 (SB02G011300.1)
11. (mannosyl)7-(N-acetylglucosaminyl)2-diphosphodolichol + dolichyl β-D-mannosyl phosphate => (mannosyl)8-(N-acetylglucosaminyl)2-diphosphodolichol + dolichyl-phosphate (EC 2.4.1.260)
   no enzyme is linked to this step in the database
12. (mannosyl)8-(N-acetylglucosaminyl)2-diphosphodolichol + dolichyl β-D-mannosyl phosphate => (mannosyl)9-(N-acetylglucosaminyl)2-diphosphodolichol + dolichyl-phosphate (EC 2.4.1.261)
   enzyme: mannosyltransferase, encoded by Sb09g028160.1 (SB09G028160.1), Sb09g025250.1 (SB09G025250.1), Sb09g005730.1 (SB09G005730.1), Sb03g004440.1 (SB03G004440.1), Sb02g011300.1 (SB02G011300.1)
13. (mannosyl)9-(N-acetylglucosaminyl)2-diphosphodolichol + dolichyl β-D-glucosyl phosphate => glucosyl-(mannosyl)9-(N-acetylglucosaminyl)2-diphosphodolichol + dolichyl-phosphate (EC 2.4.1.267)
   enzyme: glucosyltransferase, encoded by Sb10g024640.1 (SB10G024640.1), Sb10g008206.1 (SB10G008206.1), Sb10g005340.1 (SB10G005340.1), Sb09g025260.1 (SB09G025260.1), Sb07g021300.1 (SB07G021300.1), Sb07g007890.1 (SB07G007890.1), Sb06g021760.1 (SB06G021760.1), Sb04g028070.1 (SB04G028070.1), Sb04g006260.1 (SB04G006260.1), Sb03g035660.1 (SB03G035660.1), Sb02g040200.1 (SB02G040200.1), Sb02g031140.1 (SB02G031140.1), Sb02g012870.1 (SB02G012870.1), Sb02g002090.1 (SB02G002090.1), Sb01g045850.1 (SB01G045850.1), Sb01g022320.1 (SB01G022320.1), Sb01g006820.1 (SB01G006820.1)
   enzyme: glucosyltransferase, putative, encoded by Sb02g023640.1 (SB02G023640.1), Sb02g023632.1 (SB02G023632.1), Sb02g022230.1 (SB02G022230.1)
14. glucosyl-(mannosyl)9-(N-acetylglucosaminyl)2-diphosphodolichol + dolichyl β-D-glucosyl phosphate => (glucosyl)2(mannosyl)9-(N-acetylglucosaminyl)2-diphosphodolichol + dolichyl-phosphate (EC 2.4.1.265)
   enzyme: glucosyltransferase, encoded by Sb10g024640.1 (SB10G024640.1), Sb10g008206.1 (SB10G008206.1), Sb10g005340.1 (SB10G005340.1), Sb09g025260.1 (SB09G025260.1), Sb07g021300.1 (SB07G021300.1), Sb07g007890.1 (SB07G007890.1), Sb06g021760.1 (SB06G021760.1), Sb04g028070.1 (SB04G028070.1), Sb04g006260.1 (SB04G006260.1), Sb03g035660.1 (SB03G035660.1), Sb02g040200.1 (SB02G040200.1), Sb02g031140.1 (SB02G031140.1), Sb02g012870.1 (SB02G012870.1), Sb02g002090.1 (SB02G002090.1), Sb01g045850.1 (SB01G045850.1), Sb01g022320.1 (SB01G022320.1), Sb01g006820.1 (SB01G006820.1)
   enzyme: glucosyltransferase, putative, encoded by Sb02g023640.1 (SB02G023640.1), Sb02g023632.1 (SB02G023632.1), Sb02g022230.1 (SB02G022230.1)
15. (glucosyl)2(mannosyl)9-(N-acetylglucosaminyl)2-diphosphodolichol + dolichyl β-D-glucosyl phosphate => oligosaccharide-diphosphodolichol + dolichyl-phosphate (EC 2.4.1.256)
   no enzyme is linked to this step in the database
16. dolichyl-phosphate + UDP-D-glucose => dolichyl β-D-glucosyl phosphate + UDP (EC 2.4.1.117)
   no enzyme is linked to this step in the database
   follows step 1
17. dolichyl-phosphate + GDP-D-mannose => dolichyl β-D-mannosyl phosphate + GDP (EC 2.4.1.83)
   enzyme: dolichyl-phosphate beta-D-mannosyltransferase, encoded by Sb01g002910.1 (SB01G002910.1)
   follows step 1

Genes (27): Sb02g041960.1, Sb09g028160.1, Sb09g025250.1, Sb09g005730.1, Sb03g004440.1, Sb02g011300.1, Sb10g024640.1, Sb10g008206.1, Sb10g005340.1, Sb09g025260.1, Sb07g021300.1, Sb07g007890.1, Sb06g021760.1, Sb04g028070.1, Sb04g006260.1, Sb03g035660.1, Sb02g040200.1, Sb02g031140.1, Sb02g023640.1, Sb02g023632.1, Sb02g022230.1, Sb02g012870.1, Sb02g002090.1, Sb01g045850.1, Sb01g022320.1, Sb01g006820.1, Sb01g002910.1

The pathway described above is: dolichyl-diphosphooligosaccharide biosynthesis

Identifier: MANNOSYL-CHITO-DOLICHOL BIOSYNTHESIS
Synonyms: mannosyl-chito-dolichol biosynthesis
Pathway class: Oligosaccharides
Expected taxonomic range: Eukaryota
Evidence: computational
